Organism: Pontibacter akesuensis. Proteins placed by automatic annotation (unreviewed entries).

Member: acyl phosphate:glycerol-3-phosphate acyltransferase (EC 2.3.1.275). Genes: plsY (SAMN04487941_2313, A0A1I7IM18)
  an acyl phosphate + sn-glycerol 3-phosphate = a 1-acyl-sn-glycero-3-phosphate + phosphate [RHEA:34075]
Member: phosphate acyltransferase (EC 2.3.1.274). Genes: plsX (SAMN04487941_1061, A0A1I7GJC7)
  a fatty acyl-[ACP] + phosphate = an acyl phosphate + holo-[ACP] [RHEA:42292]

Pathway: phospholipid metabolism (lipid metabolism) in Pontibacter akesuensis.
